Methionine biosynthesis in Cyanobium gracile PCC 6307

Genome GCF_000316515.1 (Cyanobacteriota); 6 of 10 orthologous groups present.

- ThrA, Homoserine dehydrogenase (COG0460; EC 1.1.1.3): CYAGR_RS15455 (WP_015110780.1, 434 aa)
- MET2, Homoserine O-acetyltransferase (COG2021; EC 2.3.1.31): CYAGR_RS04720 (WP_015108639.1, 352 aa), CYAGR_RS05075 (WP_015108711.1, 344 aa)
- MET17, O-acetylhomoserine sulfhydrylase (COG2873; EC 2.5.1.49): CYAGR_RS04850 (WP_015108665.1, 431 aa)
- MetH1, Methionine synthase I (cobalamin-dependent), methyltransferase domain (COG0646; EC 2.1.1.13): CYAGR_RS02605 (WP_015108210.1, 1230 aa)
- MetH2, Methionine synthase I, cobalamin-binding domain (COG1410; EC 2.1.1.13): CYAGR_RS02605 (WP_015108210.1, 1230 aa)
- MetK, S-adenosylmethionine synthetase (COG0192; EC 2.5.1.6): CYAGR_RS07665 (WP_015109229.1, 419 aa)
Not found in this genome: MetA (COG1897), MetC (COG0626), MetE (COG0620), MetK2 (COG1812)
